mTOR signaling pathway - Cheilinus undulatus (humphead wrasse)
KEGG pathway cud04150
Organism: Cheilinus undulatus (humphead wrasse) (Eukaryotes > Animals > Fishes > other Teleostei)
The steps and any description are KEGG's general ones. This genome's genes are matched to them by orthology.
Class: Environmental Information Processing > Signal transduction

[Interactions and regulation (reference wiring, genes placed by orthology)]
  L-Leucine inhibits sesn2.
  sesn2 inhibits mios group (mios, seh1l, wdr24, wdr59, sec13).
  mios group inhibits depdc5/nprl2/nprl3.
  depdc5/nprl2/nprl3 inhibits rraga.
  rraga binds rragca/rragcb/rragd.
  L-Arginine inhibits castor1.
  castor1 inhibits mios group.
  castor1 binds castor2.
  slc7a5/121516923 [SLC7A5] binds 121504696 [SLC3A2]/121516099 [SLC3A2].
  AMP activates prkaa2/prkaa1.
  prkaa2/prkaa1 activates the complex of tsc1a/tsc1b/tsc2 + tbc1d7 by phosphorylation.
  prkaa2/prkaa1 inhibits mtor by phosphorylation.
  The complex of tsc1a/tsc1b/tsc2 + tbc1d7 inhibits 121520610 [RHEB].
  121520610 [RHEB] activates mtor.
  mtor binds mlst8, telo2, rptor and tti1.
  mtor activates clip1a/clip1b, grb10b/121524148 [GRB10], lpin1a group (lpin1a, lpin2, zgc:123305, 121521499 [LPIN], 121527477 [LPIN]) and rps6kb1a/rps6kb1b/121507968 [RPS6KB] by phosphorylation.
  mtor inhibits ulk1a/ulk1b/ulk2 by phosphorylation.
  telo2 binds tti1.
  rps6kb1a/rps6kb1b/121507968 [RPS6KB] activates eif4ba and rps6 by phosphorylation.
  The complex of stk11 + strada/stradb + cab39l/cab39l1/cab39 activates prkaa2/prkaa1 by phosphorylation.
  slc38a9 activates lamtor1 group (lamtor1, lamtor2, lamtor3, lamtor4, lamtor5).
  lamtor1 group activates the complex of rraga + rragca/rragcb/rragd.
  The complex of rraga + rragca/rragcb/rragd activates mtor.
  atp6v1ab group (atp6v1ab, atp6v1b2a, atp6v1c1b, atp6v1d, atp6v1e1b, atp6v1e1a, atp6v1f, atp6v1g1, atp6v1h, 121518645 [ATPeV1A], 121525144 [ATPeV1B], 121526588 [ATPeV1C]) activates lamtor1 group.
  fnip1 binds flcn.
  The complex of flcn + fnip1 activates the complex of rraga + rragca/rragcb/rragd.
  skp2 inhibits rraga by ubiquitination.
  rnf152 inhibits rraga by ubiquitination.
  wnt1 group (wnt1, wnt3a, wnt3, wnt4, wnt4b, wnt5b, wnt6b, wnt7ba, wnt7bb, wnt7ab, wnt7aa, wnt9b, wnt9a, wnt10b, wnt10a, wnt11, wnt16, 121517633 [WNT5]) activates the complex of fzd1 group (fzd1, fzd7a, fzd2, fzd3a, fzd4, fzd5, fzd8a, fzd10, fzd9b, 121513993 [FZD3], 121519716 [FZD5_8], 121513819 [FZD6]) + lrp6/lrp5.
  The complex of fzd1 group + lrp6/lrp5 activates dvl2/121520077 [DVL].
  dvl2/121520077 [DVL] inhibits gsk3ba.
  gsk3ba activates the complex of tsc1a/tsc1b/tsc2 + tbc1d7 by phosphorylation.
  tnfa activates tnfrsf1a/si:ch211-112c15.8.
  tnfrsf1a/si:ch211-112c15.8 activates ikbkb.
  ikbkb inhibits the complex of tsc1a/tsc1b/tsc2 + tbc1d7 by phosphorylation.
  fzd1 group binds lrp6/lrp5.
  ddit4/121511447 [DDIT4] activates the complex of tsc1a/tsc1b/tsc2 + tbc1d7.
  deptor/si:dkeyp-97e7.9 inhibits mtor.
  ptena/ptenb inhibits Phosphatidylinositol-3,4,5-trisphosphate by phosphorylation.
  Phosphatidylinositol-3,4,5-trisphosphate activates pdpk1b.
  pdpk1b activates akt3b group (akt3b, akt3a, akt2, akt1, 121518774 [AKT]) by phosphorylation.
  akt3b group activates 121511183 [IKBKA]/121528381 [IKBKA].
  akt3b group inhibits akt1s1 and the complex of tsc1a/tsc1b/tsc2 + tbc1d7 by phosphorylation.
  akt1s1 inhibits rptor and mtor.
  121511183 [IKBKA]/121528381 [IKBKA] activates mtor by phosphorylation.
  mtor binds 121509766 [RICTOR].
  mtor activates rhoab/121518101 [RHOA], prkcab group (prkcab, prkcaa, prkcg, 121508856 [PRKCB], 121529326 [PRKCB]) and sgk2b/121521495 [SGK1]/si:ch211-195b13.1 by phosphorylation.
  121509766 [RICTOR] binds mapkap1 and prr5l/prr5a/121505700 [PRR5].
  igf1 group (igf1, insb, ins, 121517695 [IGF1]) activates igf1ra group (igf1ra, 121507367 [IGF1R], 121512148 [INSR], 121520772 [INSR]).
  igf1ra group activates grb2b and si:ch73-335l21.1/si:ch211-284e13.4.
  grb2b activates sos2.
  sos2 activates kras/121514905 [HRAS]/zgc:55558.
  kras/121514905 [HRAS]/zgc:55558 activates braf/raf1a.
  braf/raf1a activates map2k1/map2k2a/map2k2b by phosphorylation.
  map2k1/map2k2a/map2k2b activates mapk1/mapk3 by phosphorylation.
  mapk1/mapk3 activates rps6kal group (rps6kal, rps6ka1, 121509771 [RPS6KA], 121527168 [RPS6KA]) by phosphorylation.
  mapk1/mapk3 inhibits the complex of tsc1a/tsc1b/tsc2 + tbc1d7 by phosphorylation.
  rps6kal group inhibits the complex of tsc1a/tsc1b/tsc2 + tbc1d7 by phosphorylation.
  si:ch73-335l21.1/si:ch211-284e13.4 activates pik3cd group (pik3cd, pik3cb, pik3r3b, pik3r2, pik3r1, zgc:158659, 121512039 [PIK3CA_B_D], 121519829 [PIK3CA_B_D], 121509697 [PIK3R1_2_3], 121512376 [PIK3R1_2_3], 121519790 [PIK3R1_2_3]) by phosphorylation.
  pik3cd group activates Phosphatidylinositol-3,4,5-trisphosphate.
  pik3cd group activates mtor by phosphorylation.
  grb10b/121524148 [GRB10] inhibits igf1ra group.
  rps6kb1a/rps6kb1b/121507968 [RPS6KB] inhibits si:ch73-335l21.1/si:ch211-284e13.4 by phosphorylation.

[Genes]
  wnt3a (121520409): wingless-type MMTV integration site family, member 3 [K00312]
  wnt3 (121528347): wingless-type MMTV integration site family, member 3 [K00312]
  wnt4 (121506883): wingless-type MMTV integration site family, member 4 [K00408]
  wnt4b (121513895): wingless-type MMTV integration site family, member 4 [K00408]
  wnt5b (121505372): wingless-type MMTV integration site family, member 5 [K00444]
  121517633: wingless-type MMTV integration site family, member 5 [K00444]
  wnt6b (121522835): wingless-type MMTV integration site family, member 6 [K00445]
  wnt7ba (121505504): wingless-type MMTV integration site family, member 7 [K00572]
  wnt7bb (121515048): wingless-type MMTV integration site family, member 7 [K00572]
  wnt7ab (121517532): wingless-type MMTV integration site family, member 7 [K00572]
  wnt7aa (121528415): wingless-type MMTV integration site family, member 7 [K00572]
  zgc:158659 (121504454): phosphatidylinositol 4,5-bisphosphate 3-kinase catalytic subunit alpha isoform isoform X1 [K00922; EC 2.7.1.153]
  121512039: phosphatidylinositol 4,5-bisphosphate 3-kinase catalytic subunit alpha isoform-like isoform X1 [K00922; EC 2.7.1.153]
  pik3cd (121517765): phosphatidylinositol 4,5-bisphosphate 3-kinase catalytic subunit delta isoform [K00922; EC 2.7.1.153]
  121519829: phosphatidylinositol 4,5-bisphosphate 3-kinase catalytic subunit alpha isoform isoform X1 [K00922; EC 2.7.1.153]
  pik3cb (121521620): phosphatidylinositol 4,5-bisphosphate 3-kinase catalytic subunit beta isoform [K00922; EC 2.7.1.153]
  wnt9b (121503993): wingless-type MMTV integration site family, member 9 [K01064]
  wnt9a (121520568): wingless-type MMTV integration site family, member 9 [K01064]
  ptena (121510932): phosphatase and tensin homolog A isoform X1 [K01110; EC 3.1.3.16, 3.1.3.48, 3.1.3.67]
  ptenb (121527879): phosphatidylinositol 3,4,5-trisphosphate 3-phosphatase and dual-specificity protein phosphatase PTEN [K01110; EC 3.1.3.16, 3.1.3.48, 3.1.3.67]
  wnt10b (121517603): wingless-type MMTV integration site family, member 10 [K01357]
  wnt10a (121522739): wingless-type MMTV integration site family, member 10 [K01357]
  wnt11 (121518982): wingless-type MMTV integration site family, member 11 [K01384]
  wnt16 (121505687): wingless-type MMTV integration site family, member 16 [K01558]
  atp6v1h (121520032): V-type H+-transporting ATPase subunit H [K02144]
  121518645: V-type proton ATPase catalytic subunit A-like [K02145; EC 7.1.2.2]
  atp6v1ab (121527207): V-type proton ATPase catalytic subunit A [K02145; EC 7.1.2.2]
  atp6v1b2a (121511404): V-type H+-transporting ATPase subunit B [K02147]
  121525144: V-type H+-transporting ATPase subunit B [K02147]
  atp6v1c1b (121524597): V-type H+-transporting ATPase subunit C [K02148]
  121526588: V-type H+-transporting ATPase subunit C [K02148]
  atp6v1d (121521321): V-type H+-transporting ATPase subunit D [K02149]
  atp6v1e1b (121505577): V-type H+-transporting ATPase subunit E [K02150]
  atp6v1e1a (121514505): V-type H+-transporting ATPase subunit E [K02150]
  atp6v1f (121505549): V-type H+-transporting ATPase subunit F [K02151]
  atp6v1g1 (121525188): V-type H+-transporting ATPase subunit G [K02152]
  fzd2 (121529227): frizzled 2 [K02235]
  121513993: frizzled 3 [K02329]
  fzd3a (121521879): frizzled 3 [K02329]
  dvl2 (121504682): segment polarity protein dishevelled homolog DVL-2 [K02353]
  121520077: segment polarity protein dishevelled homolog DVL-3-like [K02353]
  fzd4 (121521667): frizzled 4 [K02354]
  121519716: frizzled 5/8 [K02375]
  fzd5 (121522805): frizzled 5/8 [K02375]
  fzd8a (121527047): frizzled 5/8 [K02375]
  121513819: frizzled 6 [K02376]
  fzd1 (121514124): frizzled 1/7 [K02432]
  fzd7a (121522488): frizzled 1/7 [K02432]
  121509697: phosphoinositide-3-kinase regulatory subunit alpha/beta/delta [K02649]
  pik3r3b (121512025): phosphoinositide-3-kinase regulatory subunit alpha/beta/delta [K02649]
  121512376: phosphoinositide-3-kinase regulatory subunit alpha/beta/delta [K02649]
  121519790: phosphoinositide-3-kinase regulatory subunit alpha/beta/delta [K02649]
  pik3r2 (121519794): phosphoinositide-3-kinase regulatory subunit alpha/beta/delta [K02649]
  pik3r1 (121524754): phosphoinositide-3-kinase regulatory subunit alpha/beta/delta [K02649]
  prkcab (121503417): protein kinase C alpha type isoform X1 [K02677; EC 2.7.11.13]
  prkcaa (121508133): protein kinase C, alpha, a [K02677; EC 2.7.11.13]
  121514905: GTPase HRas [K02833]
  fzd10 (121509281): frizzled 9/10 [K02842]
  fzd9b (121527363): frizzled 9/10 [K02842]
  rps6 (121509069): 40S ribosomal protein S6 [K02991]
  lrp6 (121505209): low density lipoprotein receptor-related protein 5/6 [K03068]
  lrp5 (121515501): low density lipoprotein receptor-related protein 5/6 [K03068]
  gsk3ba (121522620): glycogen synthase kinase-3 beta isoform X1 [K03083; EC 2.7.11.26]
  sos2 (121526009): son of sevenless [K03099]
  tnfa (121524178): tumor necrosis factor superfamily, member 2 [K03156]
  tnfrsf1a (121513451): tumor necrosis factor receptor superfamily member 1A [K03158]
  si:ch211-112c15.8 (121518061): tumor necrosis factor receptor superfamily member 25 [K03158]
  wnt1 (121517604): wingless-type MMTV integration site family, member 1 [K03209]
  eif4ba (121503888): translation initiation factor 4B [K03258]
  eif4e2rs1 (121505028): translation initiation factor 4E [K03259]
  eif4e1c (121511439): translation initiation factor 4E [K03259]
  121516334: translation initiation factor 4E [K03259]
  eif4e2 (121520652): translation initiation factor 4E [K03259]
  eif4eb (121526122): translation initiation factor 4E [K03259]
  skp2 (121525283): F-box and leucine-rich repeat protein 1 (S-phase kinase-associated protein 2) [K03875]
  grb2b (121503720): growth factor receptor-bound protein 2 [K04364]
  braf (121505311): serine/threonine-protein kinase B-raf isoform X1 [K04365; EC 2.7.11.1]
  raf1a (121517411): raf-1 proto-oncogene, serine/threonine kinase a isoform X1 [K04366; EC 2.7.11.1]
  map2k1 (121515443): dual specificity mitogen-activated protein kinase kinase 1 [K04368; EC 2.7.12.2]
  map2k2a (121512343): dual specificity mitogen-activated protein kinase kinase 2a [K04369; EC 2.7.12.2]
  map2k2b (121520316): dual specificity mitogen-activated protein kinase kinase 2b [K04369; EC 2.7.12.2]
  lamtor3 (121526101): ragulator complex protein LAMTOR3 [K04370]
  mapk1 (121509618): mitogen-activated protein kinase 1 [K04371; EC 2.7.11.24]
  mapk3 (121529066): mitogen-activated protein kinase 3 [K04371; EC 2.7.11.24]
  121509771: ribosomal protein S6 kinase alpha-2-like [K04373; EC 2.7.11.1]
  rps6kal (121515975): ribosomal protein S6 kinase alpha-6 isoform X1 [K04373; EC 2.7.11.1]
  rps6ka1 (121526117): ribosomal protein S6 kinase alpha-1 isoform X1 [K04373; EC 2.7.11.1]
  121527168: ribosomal protein S6 kinase alpha-3 isoform X1 [K04373; EC 2.7.11.1]
  akt3b (121507732): RAC-gamma serine/threonine-protein kinase [K04456; EC 2.7.11.1]
  akt3a (121510941): RAC-gamma serine/threonine-protein kinase [K04456; EC 2.7.11.1]
  akt2 (121518095): RAC-beta serine/threonine-protein kinase [K04456; EC 2.7.11.1]
  121518774: RAC-beta serine/threonine-protein kinase-like [K04456; EC 2.7.11.1]
  akt1 (121526128): RAC-alpha serine/threonine-protein kinase [K04456; EC 2.7.11.1]
  121511183: inhibitor of nuclear factor kappa-B kinase subunit alpha-like isoform X1 [K04467; EC 2.7.11.10]
  121528381: inhibitor of nuclear factor kappa-B kinase subunit alpha-like [K04467; EC 2.7.11.10]
  121518101: rho-related GTP-binding protein RhoA-D [K04513]
  rhoab (121518195): rho-related GTP-binding protein RhoA-B [K04513]
  insb (121516567): insulin [K04526]
  ins (121519113): insulin [K04526]
  121512148: insulin receptor-like [K04527; EC 2.7.10.1]
  121520772: insulin receptor-like [K04527; EC 2.7.10.1]
  121507968: ribosomal protein S6 kinase beta-2-like [K04688; EC 2.7.11.1]
  rps6kb1a (121518564): ribosomal protein S6 kinase beta-1 [K04688; EC 2.7.11.1]
  rps6kb1b (121519529): ribosomal protein S6 kinase beta-1 [K04688; EC 2.7.11.1]
  121507367: insulin-like growth factor 1 receptor [K05087; EC 2.7.10.1]
  igf1ra (121514568): insulin-like growth factor 1a receptor [K05087; EC 2.7.10.1]
  igf1 (121505327): insulin-like growth factor 1 [K05459]
  121517695: insulin-like growth factor 1 [K05459]
  pdpk1b (121528338): 3-phosphoinositide-dependent protein kinase 1 [K06276; EC 2.7.11.1]
  121504696: 4F2 cell-surface antigen heavy chain-like [K06519]
  121516099: 4F2 cell-surface antigen heavy chain [K06519]
  prkaa2 (121511764): 5'-AMP-activated protein kinase catalytic subunit alpha-2 isoform X1 [K07198; EC 2.7.11.31]
  prkaa1 (121525147): 5'-AMP-activated protein kinase catalytic subunit alpha-1 [K07198; EC 2.7.11.31]
  mtor (121517172): serine/threonine-protein kinase mTOR [K07203; EC 2.7.11.1]
  rptor (121508202): regulatory associated protein of mTOR [K07204]
  tsc1a (121509650): tuberous sclerosis 1 [K07206]
  tsc1b (121524985): tuberous sclerosis 1 [K07206]
  tsc2 (121508350): tuberous sclerosis 2 [K07207]
  121520610: GTP-binding protein Rheb [K07208]
  ikbkb (121510304): inhibitor of nuclear factor kappa-B kinase subunit beta [K07209; EC 2.7.11.10]
  stk11 (121520303): serine/threonine-protein kinase STK11 [K07298; EC 2.7.11.1]
  kras (121514916): GTPase KRas [K07827]
  zgc:55558 (121529454): GTPase KRas [K07827]
  mlst8 (121528348): target of rapamycin complex subunit LST8 [K08266]
  121509766: rapamycin-insensitive companion of mTOR-like [K08267]
  ulk2 (121518661): serine/threonine-protein kinase ULK2 [K08269; EC 2.7.11.1]
  121511447: DNA-damage-inducible transcript 4 [K08270]
  ddit4 (121527963): DNA-damage-inducible transcript 4 [K08270]
  strada (121503882): STE20-related kinase adapter protein alpha [K08271]
  cab39l (121506384): calcium binding protein 39 [K08272]
  cab39l1 (121516327): calcium binding protein 39 [K08272]
  cab39 (121525973): calcium binding protein 39 [K08272]
  flcn (121513866): folliculin [K09594]
  clip1a (121509678): CAP-Gly domain-containing linker protein 1 isoform X1 [K10421]
  clip1b (121524945): CAP-Gly domain-containing linker protein 1 isoform X1 [K10421]
  telo2 (121527878): telomere length regulation protein TEL2 homolog [K11137]
  sgk2b (121514278): serine/threonine-protein kinase Sgk2b [K13302; EC 2.7.11.1]
  121521495: serine/threonine-protein kinase Sgk1 isoform X1 [K13302; EC 2.7.11.1]
  si:ch211-195b13.1 (121524097): STKc_SGK domain-containing protein isoform X1 [K13302; EC 2.7.11.1]
  slc7a5 (121515544): large neutral amino acids transporter small subunit 1 [K13780]
  121516923: large neutral amino acids transporter small subunit 1-like isoform X1 [K13780]
  sec13 (121507492): protein transport protein SEC13 [K14004]
  seh1l (121513053): nucleoporin SEH1 [K14299]
  slc38a9 (121525528): sodium-coupled neutral amino acid transporter 9 [K14995]
  rnf152 (121527202): E3 ubiquitin-protein ligase rnf152 [K15705; EC 2.3.2.27]
  zgc:123305 (121506921): zgc:123305 isoform X1 [K15728; EC 3.1.3.4]
  lpin1a (121508687): phosphatidate phosphatase LPIN1 isoform X1 [K15728; EC 3.1.3.4]
  lpin2 (121519868): phosphatidate phosphatase LPIN2 isoform X1 [K15728; EC 3.1.3.4]
  121521499: phosphatidate phosphatase LPIN1-like isoform X1 [K15728; EC 3.1.3.4]
  121527477: phosphatidate phosphatase LPIN2-like [K15728; EC 3.1.3.4]
  si:ch73-335l21.1 (121504510): insulin receptor substrate 1 [K16172]
  si:ch211-284e13.4 (121519283): insulin receptor substrate 1 [K16172]
  akt1s1 (121529436): proline-rich AKT1 substrate 1 [K16184]
  rraga (121518313): Ras-related GTP-binding protein A/B [K16185]
  rragca (121513566): Ras-related GTP-binding protein C/D [K16186]
  rragcb (121523924): Ras-related GTP-binding protein C/D [K16186]
  rragd (121525789): Ras-related GTP-binding protein C/D [K16186]
  lamtor5 (121517629): ragulator complex protein LAMTOR5 [K16344]
  stradb (121506362): STE20-related kinase adapter protein beta [K17532]
  121508856: protein kinase C beta type isoform X1 [K19662; EC 2.7.11.13]
  121529326: protein kinase C beta type-like isoform X1 [K19662; EC 2.7.11.13]
  prkcg (121513601): protein kinase C alpha type isoform X1 [K19663; EC 2.7.11.13]
  grb10b (121513442): growth factor receptor-bound protein 10 [K20064]
  121524148: growth factor receptor-bound protein 10 [K20064]
  sesn2 (121524247): sestrin 2 [K20394]
  tbc1d7 (121512089): TBC1 domain family member 7 [K20396]
  lamtor1 (121525129): ragulator complex protein LAMTOR1 [K20397]
  lamtor2 (121513902): ragulator complex protein LAMTOR2 [K20398]
  lamtor4 (121505602): ragulator complex protein LAMTOR4 [K20399]
  fnip1 (121518511): folliculin-interacting protein 1 [K20400]
  si:dkeyp-97e7.9 (121506774): DEP domain-containing mTOR-interacting protein [K20402]
  deptor (121513638): DEP domain-containing mTOR-interacting protein [K20402]
  tti1 (121517979): TELO2-interacting protein 1 homolog [K20403]
  depdc5 (121520020): SEA/GATOR complex protein SEA1/DEPDC5 [K20404]
  nprl2 (121503783): nitrogen permease regulator 2 [K20405]
  nprl3 (121503391): nitrogen permease regulator 3 [K20406]
  mios (121513711): SEA/GATOR complex protein SEA4/MIOS [K20407]
  wdr24 (121528625): SEA/GATOR complex protein SEA2/WDR24 [K20408]
  wdr59 (121508980): SEA/GATOR complex protein SEA3/WDR59 [K20409]
  mapkap1 (121525346): target of rapamycin complex 2 subunit MAPKAP1/AVO1 [K20410]
  121505700: proline-rich protein 5 [K20411]
  prr5l (121515391): proline-rich protein 5 [K20411]
  prr5a (121515416): proline-rich protein 5 [K20411]
  ulk1a (121510262): serine/threonine-protein kinase ULK1a [K21357; EC 2.7.11.1]
  ulk1b (121524984): serine/threonine-protein kinase ULK1 isoform X1 [K21357; EC 2.7.11.1]
  castor1 (121509314): cytosolic arginine sensor for mTORC1 subunit 1 [K23080]
  castor2 (121519244): cytosolic arginine sensor for mTORC1 subunit 2 [K23081]
